# Lysosome - Sphingopyxis indica
KEGG pathway sina04142
Organism: Sphingopyxis indica (Prokaryotes > Bacteria > Alphaproteobacteria > Sphingopyxis)
Genes are placed on KEGG's reference pathway by orthology. The organism may not use every step.
Only part of this genome's gene assignments is listed here.
Class: Cellular Processes > Transport and catabolism

Lysosomes are membrane-delimited organelles in animal cells serving as the cell's main digestive compartment to which all sorts of macromolecules are delivered for degradation. They contain more than 40 hydrolases in an acidic environment (pH of about 5). After synthesis in the ER, lysosomal enzymes are decorated with mannose-6-phosphate residues, which are recognized by mannose-6-phosphate receptors in the trans-Golgi network. They are packaged into clathrin-coated vesicles and are transported to late endosomes. Substances for digestion are acquired by the lysosomes via a series of processes including endocytosis, phagocytosis, and autophagy.

Genes
- KNJ79_12140: alpha-L-fucosidase [K01206; EC 3.2.1.51]
- KNJ79_13650: family 20 glycosylhydrolase [K12373; EC 3.2.1.52]
- KNJ79_07075: formylglycine-generating enzyme family protein [K13444; EC 1.8.3.7]
- KNJ79_14720: SUMF1/EgtB/PvdO family nonheme iron enzyme [K13444; EC 1.8.3.7]
